Carbohydrate metabolism > starch metabolism > synthesis > starch synthase activities > SSIII-type starch synthase
Ostreococcus lucimarinus, MapMan bin assignment (Mercator4 X4, Ensembl Plants 39)

Identifier: 3.2.1.4.3
Parent bin: Carbohydrate metabolism > starch metabolism > synthesis > starch synthase activities

Genes assigned to this bin (3):
- OSTLU_40458 (hypothetical protein)
- OSTLU_41260 (hypothetical protein)
- OSTLU_41853 (predicted protein)
